IMP biosynthesis via de novo pathway in Marinobacter confluentis

Class: Purine metabolism. Proteins placed by automatic annotation (unreviewed entries).

Sub-pathway: IMP from 5-formamido-1-(5-phospho-D-ribosyl)imidazole-4-carboxamide
Step 1 of 1: IMP cyclohydrolase (EC 3.5.4.10); phosphoribosylaminoimidazolecarboxamide formyltransferase (EC 2.1.2.3). Genes: purH (E5Q11_10305, A0A4Z1CAG8)
  IMP + H2O = 5-formamido-1-(5-phospho-D-ribosyl)imidazole-4-carboxamide [RHEA:18445]
  (6R)-10-formyltetrahydrofolate + 5-amino-1-(5-phospho-beta-D-ribosyl)imidazole-4-carboxamide = 5-formamido-1-(5-phospho-D-ribosyl)imidazole-4-carboxamide + (6S)-5,6,7,8-tetrahydrofolate [RHEA:22192]

Sub-pathway: N(1)-(5-phospho-D-ribosyl)glycinamide from 5-phospho-alpha-D-ribose 1-diphosphate
Step 1 of 2: amidophosphoribosyltransferase (EC 2.4.2.14). Genes: purF (E5Q11_03430, A0A4Z1BU23)
  5-phospho-beta-D-ribosylamine + L-glutamate + diphosphate = 5-phospho-alpha-D-ribose 1-diphosphate + L-glutamine + H2O [RHEA:14905]
Step 2 of 2: phosphoribosylamine--glycine ligase (EC 6.3.4.13). Genes: purD (E5Q11_10310, A0A4Z1BE43)
  5-phospho-beta-D-ribosylamine + glycine + ATP = N(1)-(5-phospho-beta-D-ribosyl)glycinamide + ADP + phosphate + H(+) [RHEA:17453]

Sub-pathway: N(2)-formyl-N(1)-(5-phospho-D-ribosyl)glycinamide from N(1)-(5-phospho-D-ribosyl)glycinamide (10-formyl THF route)
Step 1 of 1: phosphoribosylglycinamide formyltransferase 1 (EC 2.1.2.2). Genes: purN (E5Q11_05365, A0A4Z1CJN8)
  N(1)-(5-phospho-beta-D-ribosyl)glycinamide + (6R)-10-formyltetrahydrofolate = N(2)-formyl-N(1)-(5-phospho-beta-D-ribosyl)glycinamide + (6S)-5,6,7,8-tetrahydrofolate + H(+) [RHEA:15053]

Sub-pathway: N(2)-formyl-N(1)-(5-phospho-D-ribosyl)glycinamide from N(1)-(5-phospho-D-ribosyl)glycinamide (formate route)
Step 1 of 1: phosphoribosylglycinamide formyltransferase 2 (EC 6.3.1.21). Genes: purT (E5Q11_17180, A0A4Z1BXM6)
  N(1)-(5-phospho-beta-D-ribosyl)glycinamide + formate + ATP = N(2)-formyl-N(1)-(5-phospho-beta-D-ribosyl)glycinamide + ADP + phosphate + H(+) [RHEA:24829]

Sub-pathway: 5-amino-1-(5-phospho-D-ribosyl)imidazole from N(2)-formyl-N(1)-(5-phospho-D-ribosyl)glycinamide
Step 1 of 2: phosphoribosylformylglycinamidine synthase (EC 6.3.5.3). Genes: purL (E5Q11_17150, A0A4Z1B935)
  N(2)-formyl-N(1)-(5-phospho-beta-D-ribosyl)glycinamide + L-glutamine + ATP + H2O = 2-formamido-N(1)-(5-O-phospho-beta-D-ribosyl)acetamidine + L-glutamate + ADP + phosphate + H(+) [RHEA:17129]
Step 2 of 2: phosphoribosylformylglycinamidine cyclo-ligase (EC 6.3.3.1). Genes: purM (E5Q11_05360, A0A4Z1C5X7)
  2-formamido-N(1)-(5-O-phospho-beta-D-ribosyl)acetamidine + ATP = 5-amino-1-(5-phospho-beta-D-ribosyl)imidazole + ADP + phosphate + H(+) [RHEA:23032]

Sub-pathway: 5-amino-1-(5-phospho-D-ribosyl)imidazole-4-carboxylate from 5-amino-1-(5-phospho-D-ribosyl)imidazole (N5-CAIR route)
Step 1 of 2: 5-(carboxyamino)imidazole ribonucleotide synthase (EC 6.3.4.18). Genes: purK (E5Q11_06210, A0A4Z1C3H3)
  5-amino-1-(5-phospho-beta-D-ribosyl)imidazole + hydrogencarbonate + ATP = 5-carboxyamino-1-(5-phospho-D-ribosyl)imidazole + ADP + phosphate + 2 H(+) [RHEA:19317]
Step 2 of 2: 5-(carboxyamino)imidazole ribonucleotide mutase (EC 5.4.99.18). Genes: purE (E5Q11_06205, A0A4Z1BRQ5)
  5-carboxyamino-1-(5-phospho-D-ribosyl)imidazole + H(+) = 5-amino-1-(5-phospho-D-ribosyl)imidazole-4-carboxylate [RHEA:13193]

Sub-pathway: 5-amino-1-(5-phospho-D-ribosyl)imidazole-4-carboxamide from 5-amino-1-(5-phospho-D-ribosyl)imidazole-4-carboxylate
Step 1 of 2: phosphoribosylaminoimidazolesuccinocarboxamide synthase (EC 6.3.2.6). Genes: purC (E5Q11_02805, A0A4Z1BTP8)
  5-amino-1-(5-phospho-D-ribosyl)imidazole-4-carboxylate + L-aspartate + ATP = (2S)-2-[5-amino-1-(5-phospho-beta-D-ribosyl)imidazole-4-carboxamido]succinate + ADP + phosphate + 2 H(+) [RHEA:22628]
Step 2 of 2: adenylosuccinate lyase (EC 4.3.2.2). Genes: purB (E5Q11_02485, A0A4Z1CBJ1)
  N(6)-(1,2-dicarboxyethyl)-AMP = fumarate + AMP [RHEA:16853]
  (2S)-2-[5-amino-1-(5-phospho-beta-D-ribosyl)imidazole-4-carboxamido]succinate = 5-amino-1-(5-phospho-beta-D-ribosyl)imidazole-4-carboxamide + fumarate [RHEA:23920]

Sub-pathway: formate from 10-formyl-5,6,7,8-tetrahydrofolate
Step 1 of 1: formyltetrahydrofolate deformylase (EC 3.5.1.10). Genes: purU (E5Q11_05165, A0A4Z1BPJ4)
  (6R)-10-formyltetrahydrofolate + H2O = (6S)-5,6,7,8-tetrahydrofolate + formate + H(+) [RHEA:19833]
